Pyrimidine metabolism - Pyruvatibacter mobilis
KEGG pathway pmob00240
Organism: Pyruvatibacter mobilis (Prokaryotes > Bacteria > Alphaproteobacteria > Pyruvatibacter)
Derived from the reference map by orthology, which does not show that the pathway is active here.
Class: Metabolism > Nucleotide metabolism

[Pyrimidine deoxyribonucleotide biosynthesis, UDP => dTTP (module M00938, complete in this genome)]
Step 1: UDP => dUDP. dUDP + Thioredoxin disulfide + H2O <=> Thioredoxin + UDP (R02018, EC 1.17.4.1). Catalysed by ribonucleoside-diphosphate reductase alpha chain: HG718_08125, HG718_11065; ribonucleoside-diphosphate reductase beta chain: HG718_11060.
Step 2: dUDP <=> dUTP. ATP + dUDP <=> ADP + dUTP (R02331, EC 2.7.4.6). Catalysed by nucleoside-diphosphate kinase: ndk (HG718_08185).
Step 3: dUTP => dUMP. dUTP + H2O <=> dUMP + Diphosphate (R02100, EC 3.6.1.23). Catalysed by dUTP diphosphatase: dut (HG718_13000).
Step 4: dUMP => dTMP. dUMP + 5,10-Methylenetetrahydrofolate <=> Dihydrofolate + dTMP (R02101, EC 2.1.1.45). Catalysed by thymidylate synthase: HG718_03380.
Step 5: dTMP => dTDP. ATP + dTMP <=> ADP + dTDP (R02094, EC 2.7.4.9). Catalysed by dTMP kinase: HG718_07030.
Step 6: dTDP <=> dTTP. ATP + dTDP <=> ADP + dTTP (R02093, EC 2.7.4.6). Catalysed by nucleoside-diphosphate kinase: ndk.

[Pyrimidine ribonucleotide biosynthesis, UMP => UDP/UTP,CDP/CTP (module M00052, complete in this genome)]
Step 1: UMP <=> UDP. ATP + UMP <=> ADP + UDP (R00158, EC 2.7.4.22). Catalysed by uridylate kinase: HG718_07590.
Step 2: UDP <=> UTP. ATP + UDP <=> ADP + UTP (R00156, EC 2.7.4.6). Catalysed by nucleoside-diphosphate kinase: ndk.
Step 3: UTP => CTP. ATP + UTP + Ammonia <=> ADP + Orthophosphate + CTP (R00571, EC 6.3.4.2). Catalysed by CTP synthase: HG718_07450. Alternatively: ATP + UTP + L-Glutamine + H2O <=> ADP + Orthophosphate + CTP + L-Glutamate (R00573, EC 6.3.4.2). Catalysed by CTP synthase: HG718_07450.
Step 4: CTP <=> CDP. ATP + CDP <=> ADP + CTP (R00570, EC 2.7.4.6). Catalysed by nucleoside-diphosphate kinase: ndk.

[Deoxyribonucleotide biosynthesis, ADP/GDP/CDP/UDP => dATP/dGTP/dCTP/dUTP (module M00053, complete in this genome)]
Step 1: ADP => dADP. dADP + Thioredoxin disulfide + H2O <=> Thioredoxin + ADP (R02017, EC 1.17.4.1). Catalysed by ribonucleoside-diphosphate reductase alpha chain: HG718_08125, HG718_11065; ribonucleoside-diphosphate reductase beta chain: HG718_11060.
Step 2: dADP => dATP. ATP + dADP <=> ADP + dATP (R01137, EC 2.7.4.6). Catalysed by nucleoside-diphosphate kinase: ndk.
Step 3: New starting compound: GDP => dGDP. dGDP + Thioredoxin disulfide + H2O <=> GDP + Thioredoxin (R02019, EC 1.17.4.1). Catalysed by ribonucleoside-diphosphate reductase alpha chain: HG718_08125, HG718_11065; ribonucleoside-diphosphate reductase beta chain: HG718_11060.
Step 4: dGDP => dGTP. ATP + dGDP <=> ADP + dGTP (R01857, EC 2.7.4.6). Catalysed by nucleoside-diphosphate kinase: ndk.
Step 5: New starting compound: CDP => dCDP. dCDP + Thioredoxin disulfide + H2O <=> Thioredoxin + CDP (R02024, EC 1.17.4.1). Catalysed by ribonucleoside-diphosphate reductase alpha chain: HG718_08125, HG718_11065; ribonucleoside-diphosphate reductase beta chain: HG718_11060.
Step 6: dCDP <=> dCTP. ATP + dCDP <=> ADP + dCTP (R02326, EC 2.7.4.6). Catalysed by nucleoside-diphosphate kinase: ndk.
Step 7: New starting compound: UDP => dUDP. Reaction R02018 (HG718_08125, HG718_11065, HG718_11060), as in step 1 of module M00938.
Step 8: dUDP <=> dUTP. Reaction R02331 (ndk), as in step 2 of module M00938.

[De novo pyrimidine biosynthesis, glutamine (+ PRPP) => UMP (module M00051, partly present)]
Step 1: L-Glutamine => Carbamoyl phosphate. 2 ATP + L-Glutamine + HCO3- + H2O <=> 2 ADP + Orthophosphate + L-Glutamate + Carbamoyl phosphate (R00575, EC 6.3.5.5). Catalysed by carbamoyl-phosphate synthase large subunit: carB (HG718_03000); carbamoyl-phosphate synthase small subunit: carA (HG718_03015).
Step 2: Carbamoyl phosphate => N-Carbamoyl-L-aspartate. Carbamoyl phosphate + L-Aspartate <=> Orthophosphate + N-Carbamoyl-L-aspartate (R01397, EC 2.1.3.2). Catalysed by aspartate carbamoyltransferase catalytic subunit: HG718_05480.
Step 3: N-Carbamoyl-L-aspartate <=> (S)-Dihydroorotate. (S)-Dihydroorotate + H2O <=> N-Carbamoyl-L-aspartate (R01993, EC 3.5.2.3). Catalysed by dihydroorotase: pyrC (HG718_05475), pyrC (HG718_10810).
Step 4: (S)-Dihydroorotate <=> Orotate. (S)-Dihydroorotate + Quinone <=> Orotate + Hydroquinone (R01868, EC 1.3.5.2). Catalysed by dihydroorotate dehydrogenase: HG718_11390.
Step 5: Orotate + 5-Phospho-alpha-D-ribose 1-diphosphate <=> Orotidine 5'-phosphate. Orotidine 5'-phosphate + Diphosphate <=> Orotate + 5-Phospho-alpha-D-ribose 1-diphosphate (R01870, EC 2.4.2.10). Catalysed by orotate phosphoribosyltransferase: HG718_05680.
Step 6: Orotidine 5'-phosphate => UMP. Orotidine 5'-phosphate <=> UMP + CO2 (R00965, EC 4.1.1.23). Catalysed by orotidine-5'-phosphate decarboxylase: pyrF (HG718_12045).

[Further reactions]
3-Oxopropanoate => 3-Hydroxypropanoate. 3-Hydroxypropanoate + NADP+ <=> 3-Oxopropanoate + NADPH + H+ (R09289, EC 1.1.1.-). Catalysed by 3-hydroxypropanoate dehydrogenase: HG718_13210.
UMP => Uridine. UMP + H2O <=> Uridine + Orthophosphate (R00963, EC 3.1.3.5). Catalysed by 5'/3'-nucleotidase: surE (HG718_06525).
dUMP => dUDP. ATP + dUMP <=> ADP + dUDP (R02098, EC 2.7.4.9). Catalysed by dTMP kinase: HG718_07030.
dUMP => Deoxyuridine. dUMP + H2O <=> Deoxyuridine + Orthophosphate (R02102, EC 3.1.3.5, 3.1.3.89). Catalysed by 5'/3'-nucleotidase: surE; 5'-nucleotidase: HG718_09920.
dTMP => Thymidine. dTMP + H2O <=> Thymidine + Orthophosphate (R01569, EC 3.1.3.5, 3.1.3.89). Catalysed by 5'/3'-nucleotidase: surE; 5'-nucleotidase: HG718_09920.
dTTP => dTMP. dTTP + H2O <=> dTMP + Diphosphate (R11323, EC 3.6.1.9, 3.6.1.-). Catalysed by nucleoside triphosphate diphosphatase: mazG (HG718_07235); nucleoside triphosphate pyrophosphatase: maf (HG718_10920), maf (HG718_13510).
UTP => UMP. UTP + H2O <=> UMP + Diphosphate (R00662, EC 3.6.1.9, 3.6.1.-). Catalysed by nucleoside triphosphate diphosphatase: mazG; nucleoside triphosphate pyrophosphatase: maf.
CTP => CMP. CTP + H2O <=> CMP + Diphosphate (R00515, EC 3.6.1.9, 3.6.1.-). Catalysed by nucleoside triphosphate diphosphatase: mazG; nucleoside triphosphate pyrophosphatase: maf.
CMP => Cytidine. CMP + H2O <=> Cytidine + Orthophosphate (R00511, EC 3.1.3.5). Catalysed by 5'/3'-nucleotidase: surE.
CMP <=> CDP. ATP + CMP <=> ADP + CDP (R00512, EC 2.7.4.25). Catalysed by CMP/dCMP kinase: HG718_12085.
dCMP => Deoxycytidine. dCMP + H2O <=> Deoxycytidine + Orthophosphate (R01664, EC 3.1.3.5, 3.1.3.89). Catalysed by 5'/3'-nucleotidase: surE; 5'-nucleotidase: HG718_09920.
dCMP <=> dCDP. ATP + dCMP <=> ADP + dCDP (R01665, EC 2.7.4.25). Catalysed by CMP/dCMP kinase: HG718_12085.
2'-Deoxy-5-hydroxymethylcytidine-5'-diphosphate => 2'-Deoxy-5-hydroxymethylcytidine-5'-triphosphate. 2'-Deoxy-5-hydroxymethylcytidine-5'-diphosphate + ATP <=> 2'-Deoxy-5-hydroxymethylcytidine-5'-triphosphate + ADP (R00139, EC 2.7.4.6). Catalysed by nucleoside-diphosphate kinase: ndk.
dCTP => dUTP. dCTP + H2O <=> dUTP + Ammonia (R02325, EC 3.5.4.13). Catalysed by dCTP deaminase: HG718_11485.
2',3'-Cyclic UMP => 3'-UMP. 2',3'-Cyclic UMP + H2O <=> 3'-UMP (R03538, EC 3.1.4.16). Catalysed by 2',3'-cyclic-nucleotide 2'-phosphodiesterase: HG718_02005.
3'-UMP => Uridine. 3'-UMP + H2O <=> Uridine + Orthophosphate (R01877, EC 3.1.3.6). Catalysed by 5'/3'-nucleotidase: surE.
2',3'-Cyclic CMP => 3'-CMP. 2',3'-Cyclic CMP + H2O <=> 3'-CMP (R03929, EC 3.1.4.16). Catalysed by 2',3'-cyclic-nucleotide 2'-phosphodiesterase: HG718_02005.
3'-CMP => Cytidine. 3'-CMP + H2O <=> Cytidine + Orthophosphate (R02370, EC 3.1.3.6). Catalysed by 5'/3'-nucleotidase: surE.

[Modules complete in this genome]
Pyrimidine ribonucleotide biosynthesis, UMP => UDP/UTP,CDP/CTP (M00052)
Deoxyribonucleotide biosynthesis, ADP/GDP/CDP/UDP => dATP/dGTP/dCTP/dUTP (M00053)
Pyrimidine deoxyribonucleotide biosynthesis, UDP => dTTP (M00938)
